A KEGG organism pathway
Organism: Pistacia vera (pistachio) (Eukaryotes > Plants > Eudicots > Sumac family)
Genes are placed on KEGG's reference pathway by orthology. The organism may not use every step.

Reactions:
- (+)-Borneol => (+)-Camphor. (+)-Borneol + NAD+ <=> (+)-Camphor + NADH + H+ (R02944, EC 1.1.1.198). Catalysed by (+)-borneol dehydrogenase: 116146931.
- (6E)-8-Hydroxygeraniol => (6E)-8-Oxogeranial. (6E)-8-Hydroxygeraniol + 2 NADP+ <=> (6E)-8-Oxogeranial + 2 NADPH + 2 H+ (R08499, EC 1.1.1.324). Catalysed by 8-hydroxygeraniol dehydrogenase: 116129781, 116131356, 116133638, 116143840, 116143842, 116143843, 116146377.
- (-)-Menthone => (+)-Neomenthol. (+)-Neomenthol + NADP+ <=> (-)-Menthone + NADPH + H+ (R02548, EC 1.1.1.208). Catalysed by (+)-neomenthol dehydrogenase: 116105715, 116115609, 116117863, 116117886, 116118167, 116118177, 116118197, 116118198, 116118199, 116133489, 116135859, 116135864, 116135865, 116135866, 116144166.
- Geranyl diphosphate => (R)-Limonene. Geranyl diphosphate <=> (R)-Limonene + Diphosphate (R06120, EC 4.2.3.20). Catalysed by (R)-limonene synthase: 116111384, 116117133, 116118367, 116118374, 116120605, 116125800, 116133856, 116133858.

This pathway is Monoterpenoid biosynthesis - Pistacia vera (pistachio).
KEGG pathway pvy00902
Class: Metabolism > Metabolism of terpenoids and polyketides

Monoterpenoids (C10 terpenoids) are a group of terpenoids consisting of two isoprene units. They are derived from geranyl diphosphate (GPP). Most monoterpenoids are volatile oils with highly distinctive aromas and flavors, such as essential oils, turpentine, and oleoresins of coniferous plants. This map shows some examples. The monoterpene ketone l-menthone is specifically converted to l-menthol and d-neomenthol in mature peppermint leaves. The iridoids constitute a family of highly oxygenated monoterpenes, mixtures of which are present in many medicinal plants, such as valerian. They are derived from geraniol or nerol via oxidation of a terminal methyl group. The cyclopentane ring of loganin can itself be cleaved in a further P450-dependent step, leading to secologanin, which provides the carbon skeleton for many powerfully bioactive secondary metabolites of indole alkaloids.
